A KEGG organism pathway
Organism: Drosophila erecta (Eukaryotes > Animals > Insects > Diptera)
Derived from the reference map by orthology, which does not show that the pathway is active here.

Interactions and regulation (reference wiring, genes placed by orthology):
Hrs binds TSG101.
Tnpo-SR/6548044 [TRPO3] binds Cpsf6.
Cpsf6 binds Tnpo-SR/6548044 [TRPO3].
Ran/6542146 [RAN]/Ran-like binds emb.
Cdk9 phosphorylates Nelf-A group (Nelf-A, NELF-B, TH1, Nelf-E) and spt4/Spt5.

Genes:
BicD (6549637): protein bicaudal D [K18739]
6545509: deoxynucleoside triphosphate triphosphohydrolase SAMHD1 isoform X1 [K22544; EC 3.1.5.-]
113563949: deoxynucleoside triphosphate triphosphohydrolase SAMHD1-like isoform X1 [K22544; EC 3.1.5.-]
6554231: hepatoma-derived growth factor-related protein 2 [K25057]
Jasper (6554229): PC4 and SFRS1-interacting protein [K25057]
6549938: putative peptidyl-prolyl cis-trans isomerase dodo [K09578; EC 5.2.1.8]
Snr1 (6552201): SWI/SNF-related matrix-associated actin-dependent regulator of chromatin subfamily B member 1 [K11648]
Cpsf6 (6544770): cleavage and polyadenylation specificity factor subunit CG7185 isoform X1 [K14398]
Tnpo-SR (6542706): transportin-3 [K15436]
6548044: transportin-3 [K15436]
Nup358 (6555272): E3 SUMO-protein ligase RanBP2 [K12172; EC 2.3.2.-]
Nup153 (6549992): nuclear pore complex protein Nup153 isoform X2 [K14296]
nej (6551725): histone acetyltransferase p300 isoform X2 [K04498; EC 2.3.1.48]
Gcn5 (6545308): histone acetyltransferase KAT2A [K06062; EC 2.3.1.48]
Cdk9 (6546659): cyclin-dependent kinase 9 [K02211; EC 2.7.11.22, 2.7.11.23]
CycT (6546196): cyclin-T isoform X1 [K15188]
Su(Tpl) (26526062): RNA polymerase II elongation factor Ell [K15183]
ear (6553047): protein ENL [K15187]
Nelf-A (6553420): negative elongation factor A isoform X1 [K15179]
NELF-B (6551629): negative elongation factor B [K15180]
TH1 (6550481): negative elongation factor D [K15181]
Nelf-E (6545864): negative elongation factor E [K15182]
spt4 (6546726): transcription elongation factor SPT4 [K15171]
Spt5 (6547651): transcription elongation factor SPT5 [K15172]
emb (6540668): exportin-1 [K14290]
6542146: GTP-binding nuclear protein GSP1/Ran [K07936]
Ran-like (6544315): GTP-binding nuclear protein Ran-like [K07936]
Ran (6551699): GTP-binding nuclear protein Ran [K07936]
Fur1 (6554820): furin-like protease 1, isoforms 1/1-X/2 isoform X1 [K01349; EC 3.4.21.75]
Hrs (6543096): hepatocyte growth factor-regulated tyrosine kinase substrate [K12182]
TSG101 (6543627): tumor susceptibility gene 101 protein [K12183]
Vps20 (6546679): charged multivesicular body protein 6-A [K12195]
shrb (6541040): charged multivesicular body protein 4c isoform X2 [K12194]
ALiX (6554389): programmed cell death 6-interacting protein [K12200]
Vps4 (6550218): vacuolar protein sorting-associated protein 4B [K12196]

This pathway is Viral life cycle - HIV-1 - Drosophila erecta.
KEGG pathway der03250
Class: Genetic Information Processing > Information processing in viruses
